# Protein biosynthesis > ribosome biogenesis > small ribosomal subunit (SSU) > SSU proteome > component RPS16

Organism: Salvia bowleyana
Source: MapMan bin assignment (PLAZA 5.0)

Genes assigned to this bin (2):
- SalBow5G2680
- SalBow6G1472

Identifier: 17.1.3.1.18
Parent bin: Protein biosynthesis > ribosome biogenesis > small ribosomal subunit (SSU) > SSU proteome
